Butanoate metabolism - Vibrio astriarenae
KEGG pathway vas00650
Organism: Vibrio astriarenae (Prokaryotes > Bacteria > other Gammaproteobacteria > Vibrio)
Projected from a reference pathway through KEGG orthologs, so not all of it need apply to this organism.
Class: Metabolism > Carbohydrate metabolism

GABA (gamma-Aminobutyrate) shunt (module M00027, partly present)
1. L-Glutamate => 4-Aminobutanoate. Reaction R00261. No gene is listed for this step.
2. 4-Aminobutanoate <=> Succinate semialdehyde. 4-Aminobutanoate + 2-Oxoglutarate <=> Succinate semialdehyde + L-Glutamate (R01648, EC 2.6.1.19). Catalysed by 4-aminobutyrate aminotransferase / (S)-3-amino-2-methylpropionate transaminase / 5-aminovalerate transaminase: gabT (GT360_08075).
3. Succinate semialdehyde => Succinate. Succinate semialdehyde + NAD+ + H2O <=> Succinate + NADH + H+ (R00713, EC 1.2.1.16). Catalysed by succinate-semialdehyde dehydrogenase / glutarate-semialdehyde dehydrogenase: GT360_08070, GT360_19115. Alternatively: Succinate semialdehyde + NADP+ + H2O <=> Succinate + NADPH + H+ (R00714, EC 1.2.1.16, 1.2.1.79). Catalysed by succinate-semialdehyde dehydrogenase / glutarate-semialdehyde dehydrogenase: GT360_08070, GT360_19115.

Further reactions
Acetyl-CoA <=> Acetoacetyl-CoA. 2 Acetyl-CoA <=> CoA + Acetoacetyl-CoA (R00238, EC 2.3.1.9). Catalysed by acetyl-CoA C-acetyltransferase: GT360_18700, GT360_20015.
Acetoacetyl-CoA <=> Acetoacetate. Acetoacetyl-CoA + Acetate <=> Acetoacetate + Acetyl-CoA (R01359, EC 2.8.3.8). Catalysed by acetate CoA/acetoacetate CoA-transferase alpha subunit: GT360_18705; acetate CoA/acetoacetate CoA-transferase beta subunit: GT360_18710.
Succinate <=> Fumarate. Quinone + Succinate <=> Hydroquinone + Fumarate (R02164, EC 1.3.5.1). Catalysed by succinate dehydrogenase flavoprotein subunit: sdhA (GT360_10335); succinate dehydrogenase iron-sulfur subunit: sdhB (GT360_10330); succinate dehydrogenase cytochrome b subunit: sdhC (GT360_10345); succinate dehydrogenase membrane anchor subunit: sdhD (GT360_10340); succinate dehydrogenase flavoprotein subunit: frdA (GT360_14135); succinate dehydrogenase iron-sulfur subunit: GT360_14140; succinate dehydrogenase subunit C: frdC (GT360_14145); succinate dehydrogenase subunit D: frdD (GT360_14150).
Pyruvate => Acetyl-CoA. Acetyl-CoA + Formate <=> CoA + Pyruvate (R00212, EC 2.3.1.54). Catalysed by formate C-acetyltransferase: pflB (GT360_09770).
Pyruvate => (S)-2-Acetolactate. (S)-2-Acetolactate + CO2 <=> 2 Pyruvate (R00226, EC 2.2.1.6). Catalysed by acetolactate synthase I/II/III large subunit: GT360_00280, GT360_02475; acetolactate synthase I/III small subunit: ilvN (GT360_02480); acetolactate synthase II small subunit: ilvM (GT360_00275).
Butanal => Butanoyl-CoA. Butanal + CoA + NAD+ <=> Butanoyl-CoA + NADH + H+ (R01172, EC 1.2.1.10). Catalysed by acetaldehyde dehydrogenase / alcohol dehydrogenase: GT360_09015, adhE (GT360_10035).
Crotonoyl-CoA => Butanoyl-CoA. Butanoyl-CoA + NAD+ <=> Crotonoyl-CoA + NADH + H+ (R01171, EC 1.3.1.44). Catalysed by enoyl-[acyl-carrier protein] reductase / trans-2-enoyl-CoA reductase (NAD+): fabV (GT360_09710), fabV (GT360_17275).
Butanoyl-CoA <=> Butanoic acid. Butanoyl-CoA + Acetate <=> Butanoic acid + Acetyl-CoA (R01179, EC 2.8.3.8). Catalysed by acetate CoA/acetoacetate CoA-transferase alpha subunit: GT360_18705; acetate CoA/acetoacetate CoA-transferase beta subunit: GT360_18710.
Crotonoyl-CoA <=> (S)-3-Hydroxybutanoyl-CoA. (S)-3-Hydroxybutanoyl-CoA <=> Crotonoyl-CoA + H2O (R03026, EC 4.2.1.17). Catalysed by 3-hydroxyacyl-CoA dehydrogenase / enoyl-CoA hydratase / 3-hydroxybutyryl-CoA epimerase: fadJ (GT360_10010); 3-hydroxyacyl-CoA dehydrogenase / enoyl-CoA hydratase / 3-hydroxybutyryl-CoA epimerase / enoyl-CoA isomerase: fadB (GT360_00145).
(S)-3-Hydroxybutanoyl-CoA <=> Acetoacetyl-CoA. (S)-3-Hydroxybutanoyl-CoA + NAD+ <=> Acetoacetyl-CoA + NADH + H+ (R01975, EC 1.1.1.35). Catalysed by 3-hydroxyacyl-CoA dehydrogenase / enoyl-CoA hydratase / 3-hydroxybutyryl-CoA epimerase: fadJ; 3-hydroxyacyl-CoA dehydrogenase / enoyl-CoA hydratase / 3-hydroxybutyryl-CoA epimerase / enoyl-CoA isomerase: fadB.
(S)-3-Hydroxybutanoyl-CoA <=> (R)-3-Hydroxybutanoyl-CoA (R03276, EC 5.1.2.3). Catalysed by 3-hydroxyacyl-CoA dehydrogenase / enoyl-CoA hydratase / 3-hydroxybutyryl-CoA epimerase: fadJ; 3-hydroxyacyl-CoA dehydrogenase / enoyl-CoA hydratase / 3-hydroxybutyryl-CoA epimerase / enoyl-CoA isomerase: fadB.
(R)-3-Hydroxybutanoyl-CoA <=> Acetoacetyl-CoA. (R)-3-Hydroxybutanoyl-CoA + NADP+ <=> Acetoacetyl-CoA + NADPH + H+ (R01977, EC 1.1.1.36). Catalysed by acetoacetyl-CoA reductase: phbB (GT360_20020).
(R)-3-Hydroxybutanoyl-CoA <=> Poly-beta-hydroxybutyrate. n (R)-3-Hydroxybutanoyl-CoA <=> Poly-beta-hydroxybutyrate + n CoA (R04254, EC 2.3.1.304). Catalysed by poly[(R)-3-hydroxyalkanoate] polymerase subunit PhaC: phaC (GT360_20005).
Glutaconyl-1-CoA => Crotonoyl-CoA. Glutaconyl-1-CoA <=> Crotonoyl-CoA + CO2 (R03028, EC 1.3.8.6, 7.2.4.5). Catalysed by carboxybiotin decarboxylase: GT360_12240.

Compounds on the reference map, across all species
Pyruvate; Acetyl-CoA; L-Glutamate; 2-Oxoglutarate; Succinate; Succinyl-CoA; Fumarate; Methanol; Butanoyl-CoA; Acetoacetate; Acetone; Succinate semialdehyde; Butanoic acid; Acetoacetyl-CoA; 4-Aminobutanoate; (S)-3-Hydroxy-3-methylglutaryl-CoA; (R)-Malate; Diacetyl; (R)-Acetoin; Crotonoyl-CoA; 4-Hydroxybutanoic acid; (R)-3-Hydroxybutanoate; (S)-3-Hydroxybutanoyl-CoA; Maleic acid; Butanal; (S)-Acetoin; Propan-2-ol; Vinylacetyl-CoA; Glutaconyl-1-CoA; Butanoylphosphate; 2-Hydroxyglutarate; (R,R)-Butane-2,3-diol; (S,S)-Butane-2,3-diol; 2-Hydroxyglutaryl-CoA; (R)-3-Hydroxybutanoyl-CoA; (R)-3-((R)-3-Hydroxybutanoyloxy)butanoate; (S)-2-Acetolactate; 1-Butanol; Poly-beta-hydroxybutyrate; 3-Butynoate; 3-Butyn-1-al; 3-Butyn-1-ol; 4-Hydroxybutyryl-CoA; Methyl acetate; meso-2,3-Butanediol; Propane; Butane

Related pathways
Glycolysis / Gluconeogenesis; Citrate cycle (TCA cycle); Alanine, aspartate and glutamate metabolism; Arginine and proline metabolism; Pyruvate metabolism; Vitamin B6 metabolism
